Organism: Physcomitrium patens
Source: MapMan bin assignment (MapMan store resource 542)

Prolyl hydroxylase (6):
pp3c18_11160v3.1, pp3c8_7140v3.1, pp3c20_10350v3.1, pp3c18_17810v3.1, pp3c22_7180v3.1, pp3c19_18450v3.1

MapMan bin: Protein modification > hydroxylation
Identifier: 18.9
Parent bin: Protein modification
Child terms with annotated genes: Protein modification > hydroxylation > prolyl hydroxylase (6)
